DTTP biosynthesis in Massilia cavernae

Class: Pyrimidine metabolism. Proteins placed by automatic annotation (unreviewed entries).

Member: thymidylate synthase (EC 2.1.1.45). Genes: thyA (D3872_07455, A0A418Y4T6)
  dUMP + (6R)-5,10-methylene-5,6,7,8-tetrahydrofolate = 7,8-dihydrofolate + dTMP [RHEA:12104]
